Organism: Solanum tuberosum
Source: MapMan bin assignment (Mercator4 v7, UniTato)

Genes assigned to this bin (2):
- Soltu.DM.01G045550
- Soltu.DM.01G045580

MapMan bin: 23 > 2 > 2 > 6 > 2
Identifier: 23.2.2.6.2
Parent bin: Protein translocation > mitochondrion > inner mitochondrion membrane TIM translocation system > accessory PAM module
